Organism: Nitratireductor indicus C115. Proteins placed by automatic annotation (unreviewed entries).

Sub-pathway: heme A from heme O
Step 1 of 1: heme a synthase (EC 1.17.99.9). Genes: ctaA (NA8A_09064, K2NU05)
  Fe(II)-heme o + 2 A + H2O = Fe(II)-heme a + 2 AH2 [RHEA:63388]

Pathway: heme A biosynthesis (porphyrin-containing compound metabolism) in Nitratireductor indicus C115.
